Chondroitin sulfate biosynthesis in Ploceus nigricollis

Class: Glycan metabolism. Proteins placed by automatic annotation (unreviewed entries).

Member: protein xylosyltransferase (EC 2.4.2.26). Genes: Xylt1 (PLONIG_R04754, A0A7L0Y4B5), Xylt2 (PLONIG_R00233, A0A7L0YWE3)
  L-seryl-[protein] + UDP-alpha-D-xylose = 3-O-(beta-D-xylosyl)-L-seryl-[protein] + UDP + H(+) [RHEA:50192]
